# A0A0G2KA07
Organism: Rattus norvegicus (translated from human by orthology)
Identifier: A0A0G2KA07

Regulation collected from pathway and interaction resources:
- A0A0G2JSI8 regulates transcription of A0A0G2KA07 [HTRIdb; PMID 20610535]
- Esr1 regulates transcription of A0A0G2KA07 [HOCOMOCO, HTRIdb, PAZAR, DoRothEA confidence C; PMID 18414489]
- Binding partners, no direction known: A0A0G2K8J9 [HINT, HuRI, IntAct; PMID 34133714, 25416956, 32296183]; A0A8I5ZTU1 [HINT, HuRI, IntAct; PMID 34133714, 25416956, 32296183]; A6HIY4 [HuRI, IntAct; PMID 32296183]; Krt31 [HINT, HuRI, IntAct; PMID 34133714, 25416956, 32296183]; Krt33a [HINT, HuRI, IntAct; PMID 34133714, 25416956, 32296183]; Krt40 [HuRI, IntAct; PMID 25416956, 32296183]; Krtap3-2 [HuRI, IntAct; PMID 32296183]; Otx1 [HuRI, IntAct; PMID 25416956, 32296183]; Skil [HPRD, SPIKE; PMID 15231748]